Organism: Halopseudomonas laoshanensis. Proteins placed by automatic annotation (unreviewed entries).

Sub-pathway: acetyl-CoA and succinyl-CoA from 3-oxoadipate
Step 1 of 2: 3-oxoadipate CoA-transferase (EC 2.8.3.6). Genes: DT594_01800 (A0A7V7KWY9), DT594_01795 (A0A7V7KXX4)
  3-oxoadipate + succinyl-CoA = 3-oxoadipyl-CoA + succinate [RHEA:12048]

Pathway: beta-ketoadipate pathway (aromatic compound metabolism) in Halopseudomonas laoshanensis.
